Organism: Hydra vulgaris. Proteins placed by automatic annotation (unreviewed entries).

Sub-pathway: protoheme from protoporphyrin-IX
Step 1 of 1: protoporphyrin ferrochelatase (EC 4.98.1.1). Genes: FECH (T2MH29)
  heme b + 2 H(+) = protoporphyrin IX + Fe(2+) [RHEA:22584]

Pathway: protoheme biosynthesis (porphyrin-containing compound metabolism) in Hydra vulgaris.
